Nitrogen metabolism - Streptomyces parvulus
KEGG pathway spav00910
Organism: Streptomyces parvulus (Prokaryotes > Bacteria > Actinomycetota > Streptomyces)
Genes are placed on KEGG's reference pathway by orthology. The organism may not use every step.
Class: Metabolism > Energy metabolism

Dissimilatory nitrate reduction, nitrate => ammonia (module M00530, complete in this genome)
1. Nitrate => Nitrite. Nitrite + Acceptor + H2O <=> Nitrate + Reduced acceptor (R00798, EC 1.7.99.-). Catalysed by assimilatory nitrate reductase electron transfer subunit: Spa2297_10480; nitrate reductase / nitrite oxidoreductase, alpha subunit: Spa2297_27225; nitrate reductase / nitrite oxidoreductase, beta subunit: Spa2297_27220; assimilatory nitrate reductase catalytic subunit: Spa2297_10440; nitrate reductase gamma subunit: Spa2297_27210. Alternatively: Nitrate + Hydroquinone <=> Nitrite + Quinone + H2O (R09497, EC 1.7.5.1). Catalysed by nitrate reductase / nitrite oxidoreductase, alpha subunit: Spa2297_27225; nitrate reductase / nitrite oxidoreductase, beta subunit: Spa2297_27220; nitrate reductase gamma subunit: Spa2297_27210.
2. Nitrite => Ammonia. Ammonia + 3 NAD+ + 2 H2O <=> Nitrite + 3 NADH + 3 H+ (R00787, EC 1.7.1.15). Catalysed by nitrite reductase (NADH) large subunit: Spa2297_10485; nitrite reductase (NADH) small subunit: Spa2297_10490.

Further reactions
- Ammonia => L-Glutamine. ATP + L-Glutamate + Ammonia <=> ADP + Orthophosphate + L-Glutamine (R00253, EC 6.3.1.2). Catalysed by glutamine synthetase: Spa2297_06220, Spa2297_09095, Spa2297_09230, Spa2297_09365, Spa2297_28365.
- L-Glutamate <=> Ammonia. L-Glutamate + NAD+ + H2O <=> 2-Oxoglutarate + Ammonia + NADH + H+ (R00243, EC 1.4.1.2). Catalysed by glutamate dehydrogenase: Spa2297_12955.
- L-Glutamate <=> Ammonia. L-Glutamate + NADP+ + H2O <=> 2-Oxoglutarate + Ammonia + NADPH + H+ (R00248, EC 1.4.1.13, 1.4.1.4). Catalysed by glutamate dehydrogenase (NADP+): Spa2297_19750; glutamate synthase (NADPH) large chain: Spa2297_08245; glutamate synthase (NADPH) small chain: gltD (Spa2297_07995), gltD (Spa2297_08240).
- L-Glutamine => L-Glutamate. 2 L-Glutamate + NADP+ <=> L-Glutamine + 2-Oxoglutarate + NADPH + H+ (R00114, EC 1.4.1.13). Catalysed by glutamate synthase (NADPH) large chain: Spa2297_08245; glutamate synthase (NADPH) small chain: gltD.
- CO2 => HCO3-. HCO3- + H+ <=> CO2 + H2O (R10092, EC 4.2.1.1). Catalysed by carbonic anhydrase: Spa2297_08570, Spa2297_17905, Spa2297_25470.
- 2-Nitropropane => Nitrite. Ethylnitronate + Oxygen + Reduced FMN <=> Acetaldehyde + Nitrite + FMN + H2O (R00025, EC 1.13.12.16). Catalysed by nitronate monooxygenase: Spa2297_10750, Spa2297_33475.

Other genes on the map
- Spa2297_12780: MFS transporter [K02575]

Modules complete in this genome
- Dissimilatory nitrate reduction, nitrate => ammonia (M00530)
